# Glycolysis / Gluconeogenesis - Rhodophyticola porphyridii
KEGG pathway rpoh00010
Organism: Rhodophyticola porphyridii (Prokaryotes > Bacteria > Alphaproteobacteria > Rhodophyticola)
The steps and any description are KEGG's general ones. This genome's genes are matched to them by orthology.
Only part of this genome's gene assignments is listed here.
Class: Metabolism > Carbohydrate metabolism

Glycolysis, core module involving three-carbon compounds (module M00002, complete in this genome):
1. Glycerone phosphate <=> D-Glyceraldehyde 3-phosphate. D-Glyceraldehyde 3-phosphate <=> Glycerone phosphate (R01015, EC 5.3.1.1). Catalysed by triosephosphate isomerase (TIM): tpiA (ABWH90_05545).
2. D-Glyceraldehyde 3-phosphate <=> 3-Phospho-D-glyceroyl phosphate. Reaction R01061 or R01063.
3. 3-Phospho-D-glyceroyl phosphate <=> 3-Phospho-D-glycerate. Reaction R01512.
4. 3-Phospho-D-glycerate <=> 2-Phospho-D-glycerate. 2-Phospho-D-glycerate <=> 3-Phospho-D-glycerate (R01518, EC 5.4.2.12). Catalysed by 2,3-bisphosphoglycerate-independent phosphoglycerate mutase: gpmI (ABWH90_16410).
5. 2-Phospho-D-glycerate <=> Phosphoenolpyruvate. 2-Phospho-D-glycerate <=> Phosphoenolpyruvate + H2O (R00658, EC 4.2.1.11). Catalysed by enolase 1/2/3: eno (ABWH90_09225).
6. Phosphoenolpyruvate => Pyruvate. ATP + Pyruvate <=> ADP + Phosphoenolpyruvate (R00200, EC 2.7.1.40). Catalysed by pyruvate kinase: pyk (ABWH90_15510).

Further reactions:
- alpha-D-Glucose 6-phosphate <=> D-Fructose 6-phosphate (R13199, EC 5.3.1.9). Catalysed by glucose-6-phosphate isomerase: pgi (ABWH90_08580).
- D-Fructose 1,6-bisphosphate => D-Fructose 6-phosphate. D-Fructose 1,6-bisphosphate + H2O <=> D-Fructose 6-phosphate + Orthophosphate (R00762, EC 3.1.3.11). Catalysed by fructose-1,6-bisphosphatase II / sedoheptulose-1,7-bisphosphatase: glpX (ABWH90_02880).
- Pyruvate + Thiamin diphosphate => 2-(alpha-Hydroxyethyl)thiamine diphosphate. Pyruvate + Thiamin diphosphate <=> 2-(alpha-Hydroxyethyl)thiamine diphosphate + CO2 (R00014, EC 1.2.4.1). Catalysed by pyruvate dehydrogenase E1 component subunit alpha: pdhA (ABWH90_09680).
- 2-(alpha-Hydroxyethyl)thiamine diphosphate + Enzyme N6-(lipoyl)lysine <=> [Dihydrolipoyllysine-residue acetyltransferase] S-acetyldihydrolipoyllysine + Thiamin diphosphate (R03270, EC 1.2.4.1). Catalysed by pyruvate dehydrogenase E1 component subunit alpha: pdhA.
- Enzyme N6-(dihydrolipoyl)lysine <=> Enzyme N6-(lipoyl)lysine. Enzyme N6-(dihydrolipoyl)lysine + NAD+ <=> Enzyme N6-(lipoyl)lysine + NADH + H+ (R07618, EC 1.8.1.4). Catalysed by dihydrolipoyl dehydrogenase: lpdA (ABWH90_05500), lpdA (ABWH90_12845).
- alpha-D-Glucose 6-phosphate <=> beta-D-Glucose 6-phosphate (R02739, EC 5.3.1.9). Catalysed by glucose-6-phosphate isomerase: pgi.
- alpha-D-Glucose 6-phosphate <=> beta-D-Fructose 6-phosphate (R02740, EC 5.3.1.9). Catalysed by glucose-6-phosphate isomerase: pgi.
- Pyruvate <=> Phosphoenolpyruvate. ATP + Pyruvate + Orthophosphate <=> AMP + Phosphoenolpyruvate + Diphosphate (R00206, EC 2.7.9.1). Catalysed by pyruvate, orthophosphate dikinase: ABWH90_04260.
- Acetate => Acetyl-CoA. ATP + Acetate + CoA <=> AMP + Diphosphate + Acetyl-CoA (R00235, EC 6.2.1.1). Catalysed by acetyl-CoA synthetase: acs (ABWH90_14335).
- Acetaldehyde <=> Acetate. Acetaldehyde + NAD+ + H2O <=> Acetate + NADH + H+ (R00710, EC 1.2.1.3). Catalysed by aldehyde dehydrogenase (NAD+): ABWH90_18440.
- Ethanol <=> Acetaldehyde. Ethanol + NAD+ <=> Acetaldehyde + NADH + H+ (R00754, EC 1.1.1.1). Catalysed by alcohol dehydrogenase, propanol-preferring: adhP (ABWH90_15705).
- D-Glucose 1-phosphate <=> alpha-D-Glucose 6-phosphate (R00959, EC 5.4.2.2). Catalysed by phosphomannomutase / phosphoglucomutase: ABWH90_13985.

Modules complete in this genome:
- Glycolysis, core module involving three-carbon compounds (M00002)
- Gluconeogenesis, oxaloacetate => fructose-6P (M00003)
- Glycolysis (Embden-Meyerhof pathway), glucose => pyruvate (M00001)
